Pathway: Aminobenzoate degradation - Candidatus Arsenophonus lipoptenae
KEGG pathway asy00627
Organism: Candidatus Arsenophonus lipoptenae (Prokaryotes > Bacteria > Enterobacteria > Arsenophonus)
The steps and any description are KEGG's general ones. This genome's genes are matched to them by orthology.
Only part of this genome's gene assignments is listed here.
Class: Metabolism > Xenobiotics biodegradation and metabolism

Reactions:
- Phenol => 4-Hydroxybenzoate. 4-Hydroxybenzoate <=> Phenol + CO2 (R01238, EC 4.1.1.61). Catalysed by flavin prenyltransferase: ubiX (AUT07_00331).
